Pathway: Folate transport and metabolism - Levilactobacillus suantsaii
KEGG pathway lsua04981
Organism: Levilactobacillus suantsaii (Prokaryotes > Bacteria > Bacilli > Levilactobacillus)
Projected from a reference pathway through KEGG orthologs, so not all of it need apply to this organism.
Only part of this genome's gene assignments is listed here.
Class: Organismal Systems > Digestive system

## Genes
- H3M12_09055: dihydrofolate reductase [K00287; EC 1.5.1.3]
- mmuM (H3M12_05580): homocysteine S-methyltransferase [K00547; EC 2.1.1.10]
- H3M12_09050: thymidylate synthase [K00560; EC 2.1.1.45]
- H3M12_10065: 5-formyltetrahydrofolate cyclo-ligase [K01934; EC 6.3.3.2]
